Organism: Neisseria flavescens NRL30031/H210. Proteins placed by automatic annotation (unreviewed entries).

Sub-pathway: 3-deoxy-D-manno-octulosonate from D-ribulose 5-phosphate
Step 2 of 3: 3-deoxy-8-phosphooctulonate synthase (EC 2.5.1.55). Genes: NEIFLAOT_00175 (C0EJT7)
  D-arabinose 5-phosphate + phosphoenolpyruvate + H2O = 3-deoxy-alpha-D-manno-2-octulosonate-8-phosphate + phosphate [RHEA:14053]

Pathway: 3-deoxy-D-manno-octulosonate biosynthesis (carbohydrate biosynthesis) in Neisseria flavescens NRL30031/H210.
